Organism: Solanum lycopersicum
Source: MapMan bin assignment (PLAZA 5.0)

Genes assigned to this bin (1):
- LOC101260939 (exosome complex component RRP41-like)

MapMan bin: RNA processing > RNA surveillance > exosome complex > EXO9 core complex > component MTR3/RRP41L
Identifier: 16.4.1.1.9
Parent bin: RNA processing > RNA surveillance > exosome complex > EXO9 core complex
